Menaquinone biosynthesis in Secundilactobacillus silagei JCM 19001

Class: Quinol/quinone metabolism. Proteins placed by automatic annotation (unreviewed entries).

Sub-pathway: menaquinol from 1,4-dihydroxy-2-naphthoate
Step 2 of 2: demethylmenaquinone methyltransferase (EC 2.1.1.163). Genes: ubiE (IWT126_00056, A0A1Z5H3A7)
  a 2-demethylmenaquinol + S-adenosyl-L-methionine = a menaquinol + S-adenosyl-L-homocysteine + H(+) [RHEA:42640]

Not placed at a step:
Other members. Genes: menA (IWT126_00354, A0A1Z5H5C8)
